L-histidine biosynthesis in Nitrosopumilus ureiphilus

Class: Amino-acid biosynthesis. Proteins placed by automatic annotation (unreviewed entries).

Sub-pathway: L-histidine from 5-phospho-alpha-D-ribose 1-diphosphate
Step 1 of 9: ATP phosphoribosyltransferase (EC 2.4.2.17). Genes: hisG (C5F50_11410, A0A7D5MBG1)
  1-(5-phospho-beta-D-ribosyl)-ATP + diphosphate = 5-phospho-alpha-D-ribose 1-diphosphate + ATP [RHEA:18473]
Step 3 of 9: phosphoribosyl-AMP cyclohydrolase (EC 3.5.4.19). Genes: C5F50_11355 (A0A7D5R8K3)
  1-(5-phospho-beta-D-ribosyl)-5'-AMP + H2O = 1-(5-phospho-beta-D-ribosyl)-5-[(5-phospho-beta-D-ribosylamino)methylideneamino]imidazole-4-carboxamide [RHEA:20049]
Step 4 of 9: 1-(5-phosphoribosyl)-5-[(5-phosphoribosylamino)methylideneamino]imidazole-4-carboxamide isomerase (EC 5.3.1.16). Genes: hisA (C5F50_11380, A0A7D5RBY8)
  1-(5-phospho-beta-D-ribosyl)-5-[(5-phospho-beta-D-ribosylamino)methylideneamino]imidazole-4-carboxamide = 5-[(5-phospho-1-deoxy-D-ribulos-1-ylimino)methylamino]-1-(5-phospho-beta-D-ribosyl)imidazole-4-carboxamide [RHEA:15469]
Step 5 of 9: imidazole glycerol-phosphate synthase (EC 4.3.2.10). Genes: hisF (C5F50_11375, A0A7D5RF86)
  5-[(5-phospho-1-deoxy-D-ribulos-1-ylimino)methylamino]-1-(5-phospho-beta-D-ribosyl)imidazole-4-carboxamide + L-glutamine = D-erythro-1-(imidazol-4-yl)glycerol 3-phosphate + 5-amino-1-(5-phospho-beta-D-ribosyl)imidazole-4-carboxamide + L-glutamate + H(+) [RHEA:24793]
Step 5 of 9: imidazole glycerol-phosphate synthase (EC 4.3.2.10); glutaminase (EC 3.5.1.2). Genes: hisH (C5F50_11385, A0A7D5RH57)
  5-[(5-phospho-1-deoxy-D-ribulos-1-ylimino)methylamino]-1-(5-phospho-beta-D-ribosyl)imidazole-4-carboxamide + L-glutamine = D-erythro-1-(imidazol-4-yl)glycerol 3-phosphate + 5-amino-1-(5-phospho-beta-D-ribosyl)imidazole-4-carboxamide + L-glutamate + H(+) [RHEA:24793]
  L-glutamine + H2O = L-glutamate + NH4(+) [RHEA:15889]
Step 6 of 9: imidazoleglycerol-phosphate dehydratase (EC 4.2.1.19). Genes: hisB (C5F50_11390, A0A7D5M5F7)
  D-erythro-1-(imidazol-4-yl)glycerol 3-phosphate = 3-(imidazol-4-yl)-2-oxopropyl phosphate + H2O [RHEA:11040]
Step 9 of 9: histidinol dehydrogenase (EC 1.1.1.23). Genes: hisD (C5F50_11405, A0A7D5RFB0)
  L-histidinol + 2 NAD(+) + H2O = L-histidine + 2 NADH + 3 H(+) [RHEA:20641]
